MapMan bin: Chromatin organisation > post-translational histone modification > histone acetylation > NuA4 histone acetyltransferase complex > module shared with NuA4/SWR1 complexes > component YAF9
Species: Sequoiadendron giganteum
Database: MapMan bin assignment (PLAZA 5.0)
Identifier: 12.3.1.1.5.2
Parent bin: Chromatin organisation > post-translational histone modification > histone acetylation > NuA4 histone acetyltransferase complex > module shared with NuA4/SWR1 complexes

Genes assigned to this bin (2):
- SEGI_18233
- SEGI_23040
